A KEGG organism pathway
Organism: Paraburkholderia megapolitana (Prokaryotes > Bacteria > Betaproteobacteria > Paraburkholderia)
Genes are placed on KEGG's reference pathway by orthology. The organism may not use every step.

Reactions:
  L-Tyrosine => L-Tyrosyl-tRNA(Tyr). ATP + L-Tyrosine + tRNA(Tyr) <=> AMP + Diphosphate + L-Tyrosyl-tRNA(Tyr) (R02918, EC 6.1.1.1). Catalysed by tyrosyl-tRNA synthetase: FNZ07_16070.
  L-Alanine => L-Alanyl-tRNA. ATP + L-Alanine + tRNA(Ala) <=> AMP + Diphosphate + L-Alanyl-tRNA (R03038, EC 6.1.1.7). Catalysed by alanyl-tRNA synthetase: alaS (FNZ07_26250).
  L-Arginine => L-Arginyl-tRNA(Arg). ATP + L-Arginine + tRNA(Arg) <=> AMP + Diphosphate + L-Arginyl-tRNA(Arg) (R03646, EC 6.1.1.19). Catalysed by arginyl-tRNA synthetase: FNZ07_14960.
  L-Asparaginyl-tRNA(Asn) => L-Aspartyl-tRNA(Asn). L-Asparaginyl-tRNA(Asn) + L-Glutamate + Orthophosphate + ADP <=> L-Aspartyl-tRNA(Asn) + L-Glutamine + ATP + H2O (R04212, EC 6.3.5.6). Catalysed by aspartyl-tRNA(Asn)/glutamyl-tRNA(Gln) amidotransferase subunit A: gatA (FNZ07_13955), FNZ07_28115; aspartyl-tRNA(Asn)/glutamyl-tRNA(Gln) amidotransferase subunit B: gatB (FNZ07_13960); aspartyl-tRNA(Asn)/glutamyl-tRNA(Gln) amidotransferase subunit C: gatC (FNZ07_13950).
  L-Cysteine => L-Cysteinyl-tRNA(Cys). ATP + L-Cysteine + tRNA(Cys) <=> AMP + Diphosphate + L-Cysteinyl-tRNA(Cys) (R03650, EC 6.1.1.16). Catalysed by cysteinyl-tRNA synthetase: FNZ07_12500, FNZ07_25010.
  L-Glutamine => Glutaminyl-tRNA. ATP + L-Glutamine + tRNA(Gln) <=> AMP + Diphosphate + Glutaminyl-tRNA (R03652, EC 6.1.1.18). Catalysed by glutaminyl-tRNA synthetase: FNZ07_26265.
  Glutaminyl-tRNA => L-Glutamyl-tRNA(Gln). Glutaminyl-tRNA + L-Glutamate + Orthophosphate + ADP <=> L-Glutamyl-tRNA(Gln) + L-Glutamine + ATP + H2O (R03905, EC 6.3.5.7). Catalysed by aspartyl-tRNA(Asn)/glutamyl-tRNA(Gln) amidotransferase subunit A: gatA, FNZ07_28115; aspartyl-tRNA(Asn)/glutamyl-tRNA(Gln) amidotransferase subunit B: gatB; aspartyl-tRNA(Asn)/glutamyl-tRNA(Gln) amidotransferase subunit C: gatC.
  Glycine => Glycyl-tRNA(Gly). ATP + Glycine + tRNA(Gly) <=> AMP + Diphosphate + Glycyl-tRNA(Gly) (R03654, EC 6.1.1.14). Catalysed by glycyl-tRNA synthetase alpha chain: glyQ (FNZ07_30420); glycyl-tRNA synthetase beta chain: FNZ07_30425.
  L-Histidine => L-Histidyl-tRNA(His). ATP + L-Histidine + tRNA(His) <=> AMP + Diphosphate + L-Histidyl-tRNA(His) (R03655, EC 6.1.1.21). Catalysed by histidyl-tRNA synthetase: hisS (FNZ07_25165).
  L-Isoleucine => L-Isoleucyl-tRNA(Ile). ATP + L-Isoleucine + tRNA(Ile) <=> AMP + Diphosphate + L-Isoleucyl-tRNA(Ile) (R03656, EC 6.1.1.5). Catalysed by isoleucyl-tRNA synthetase: ileS (FNZ07_29360).
  L-Leucine => L-Leucyl-tRNA. ATP + L-Leucine + tRNA(Leu) <=> AMP + Diphosphate + L-Leucyl-tRNA (R03657, EC 6.1.1.4). Catalysed by leucyl-tRNA synthetase: FNZ07_15940, FNZ07_29100.
  L-Lysine => L-Lysyl-tRNA. ATP + L-Lysine + tRNA(Lys) <=> AMP + Diphosphate + L-Lysyl-tRNA (R03658, EC 6.1.1.6). Catalysed by lysyl-tRNA synthetase, class II: lysS (FNZ07_25320).
  L-Methionine => L-Methionyl-tRNA. ATP + L-Methionine + tRNA(Met) <=> AMP + Diphosphate + L-Methionyl-tRNA (R03659, EC 6.1.1.10). Catalysed by methionyl-tRNA synthetase: metG (FNZ07_18760).
  L-Methionyl-tRNA + 10-Formyltetrahydrofolate <=> Tetrahydrofolate + N-Formylmethionyl-tRNA (R03940, EC 2.1.2.9). Catalysed by methionyl-tRNA formyltransferase: FNZ07_00425, FNZ07_13860, FNZ07_19540, FNZ07_22125.
  L-Phenylalanine => L-Phenylalanyl-tRNA(Phe). ATP + L-Phenylalanine + tRNA(Phe) <=> AMP + Diphosphate + L-Phenylalanyl-tRNA(Phe) (R03660, EC 6.1.1.20). Catalysed by phenylalanyl-tRNA synthetase alpha chain: pheS (FNZ07_26760); phenylalanyl-tRNA synthetase beta chain: FNZ07_26755.
  L-Proline => L-Prolyl-tRNA(Pro). ATP + L-Proline + tRNA(Pro) <=> AMP + Diphosphate + L-Prolyl-tRNA(Pro) (R03661, EC 6.1.1.15). Catalysed by prolyl-tRNA synthetase: FNZ07_30740.
  L-Serine => L-Seryl-tRNA(Ser). ATP + L-Serine + tRNA(Ser) <=> AMP + Diphosphate + L-Seryl-tRNA(Ser) (R03662, EC 6.1.1.11). Catalysed by seryl-tRNA synthetase: serS (FNZ07_28585).
  L-Threonine => L-Threonyl-tRNA(Thr). ATP + L-Threonine + tRNA(Thr) <=> AMP + Diphosphate + L-Threonyl-tRNA(Thr) (R03663, EC 6.1.1.3). Catalysed by threonyl-tRNA synthetase: thrS (FNZ07_04645), thrS (FNZ07_26780).
  L-Tryptophan => L-Tryptophanyl-tRNA(Trp). ATP + L-Tryptophan + tRNA(Trp) <=> AMP + Diphosphate + L-Tryptophanyl-tRNA(Trp) (R03664, EC 6.1.1.2). Catalysed by tryptophanyl-tRNA synthetase: FNZ07_25215, trpS (FNZ07_32235).
  L-Valine => L-Valyl-tRNA(Val). ATP + L-Valine + tRNA(Val) <=> AMP + Diphosphate + L-Valyl-tRNA(Val) (R03665, EC 6.1.1.9). Catalysed by valyl-tRNA synthetase: valS (FNZ07_17355), FNZ07_26955.
  L-Aspartate => L-Aspartyl-tRNA(Asp). tRNA(Asp) + L-Aspartate + ATP <=> L-Aspartyl-tRNA(Asp) + Diphosphate + AMP (R05577, EC 6.1.1.12). Catalysed by aspartyl-tRNA synthetase: aspS (FNZ07_30545).
  L-Glutamate => L-Glutamyl-tRNA(Glu). tRNA(Glu) + L-Glutamate + ATP <=> L-Glutamyl-tRNA(Glu) + Diphosphate + AMP (R05578, EC 6.1.1.17). Catalysed by glutamyl-tRNA synthetase: FNZ07_24935.
  L-Serine => L-Seryl-tRNA(Sec). ATP + L-Serine + tRNA(Sec) <=> AMP + Diphosphate + L-Seryl-tRNA(Sec) (R08218, EC 6.1.1.11). Catalysed by seryl-tRNA synthetase: serS.

Other genes on the map:
  FNZ07_09335: tRNA-Ala [K14218]
  FNZ07_14360: tRNA-Ala [K14218]
  FNZ07_20000: tRNA-Ala [K14218]
  FNZ07_24930: tRNA-Ala [K14218]
  FNZ07_30965: tRNA-Ala [K14218]
  FNZ07_31920: tRNA-Ala [K14218]
  FNZ07_19095: tRNA-Arg [K14219]
  FNZ07_26295: tRNA-Arg [K14219]
  FNZ07_28345: tRNA-Arg [K14219]
  FNZ07_28350: tRNA-Arg [K14219]
  FNZ07_33035: tRNA-Arg [K14219]
  FNZ07_27635: tRNA-Asn [K14220]
  FNZ07_27640: tRNA-Asn [K14220]
  FNZ07_22645: tRNA-Asp [K14221]
  FNZ07_24910: tRNA-Asp [K14221]
  FNZ07_24920: tRNA-Asp [K14221]
  FNZ07_27390: tRNA-Cys [K14222]
  FNZ07_15545: tRNA-Gln [K14223]
  FNZ07_24915: tRNA-Glu [K14224]
  FNZ07_24925: tRNA-Glu [K14224]
  FNZ07_27395: tRNA-Gly [K14225]
  FNZ07_27400: tRNA-Gly [K14225]
  FNZ07_28760: tRNA-Gly [K14225]
  FNZ07_31900: tRNA-Gly [K14225]
  FNZ07_21945: tRNA-His [K14226]
  FNZ07_09330: tRNA-Ile [K14227]
  FNZ07_19995: tRNA-Ile [K14227]
  FNZ07_30970: tRNA-Ile [K14227]
  FNZ07_31925: tRNA-Ile [K14227]
  FNZ07_19775: tRNA-Leu [K14228]
  FNZ07_21675: tRNA-Leu [K14228]
  FNZ07_21680: tRNA-Leu [K14228]
  FNZ07_22500: tRNA-Leu [K14228]
  FNZ07_28790: tRNA-Leu [K14228]
  FNZ07_13810: tRNA-Lys [K14229]
  FNZ07_16560: tRNA-Lys [K14229]
  FNZ07_21870: tRNA-Met [K14230]
  FNZ07_25565: tRNA-Met [K14230]
  FNZ07_30090: tRNA-Met [K14230]
  FNZ07_13895: tRNA-Phe [K14231]
  FNZ07_26360: tRNA-Pro [K14232]
  FNZ07_26740: tRNA-Pro [K14232]
  FNZ07_30780: tRNA-Pro [K14232]
  FNZ07_20245: tRNA-Ser [K14233]
  FNZ07_24985: tRNA-Ser [K14233]
  FNZ07_28390: tRNA-Ser [K14233]
  FNZ07_28580: tRNA-Ser [K14233]
  FNZ07_28260: tRNA-Thr [K14234]
  FNZ07_31300: tRNA-Thr [K14234]
  FNZ07_31895: tRNA-Thr [K14234]
  FNZ07_31885: tRNA-Trp [K14235]
  FNZ07_31905: tRNA-Tyr [K14236]
  FNZ07_22565: tRNA-Val [K14237]
  FNZ07_26790: tRNA-Val [K14237]
  FNZ07_27095: tRNA-Val [K14237]

The pathway described above: Aminoacyl-tRNA biosynthesis - Paraburkholderia megapolitana
KEGG pathway pmeg00970
Class: Genetic Information Processing > Translation
